Organism: Acinetobacter genomosp. 33YU. Proteins placed by automatic annotation (unreviewed entries).

Member: cysteine desulfurase (EC 2.8.1.7). Genes: iscS (AC058_03145, A0A1V2V4B9)
  (sulfur carrier)-H + L-cysteine = (sulfur carrier)-SH + L-alanine [RHEA:43892]

Pathway: iron-sulfur cluster biosynthesis (cofactor biosynthesis) in Acinetobacter genomosp. 33YU.
